One subsystem of EMBL GEMs Krasilnikoviella flava DSM 21481, a genome-scale metabolic model of Krasilnikoviella flava DSM 21481: 8 reactions and 13 genes.
The model file names no subsystems; reactions are grouped by the subsystem or pathway that their identifiers have in BiGG, VMH, KEGG or MetaCyc, so a group may be only a fragment of its pathway.

- Cys-Gly + H2O -> L-Cysteine + Glycine in the cytosol. Alanyl aminopeptidase (cys-gly) (EC 3.4.13.18), encoded by WP_079574965.1 or WP_079574983.1 or WP_079576089.1.
- ATP + GTP + H2O + Sulfate -> Adenosine 5'-phosphosulfate + GDP + Phosphate + Diphosphate in the cytosol. Sulfate adenyltransferase (EC 2.7.7.4), encoded by WP_079572413.1 or (WP_079569839.1 and WP_079569842.1).
- Adenosine 5'-phosphosulfate + ATP -> ADP + H+ + 3'-Phosphoadenylyl sulfate in the cytosol. Adenylyl-sulfate kinase (EC 2.7.1.25), encoded by WP_079569850.1 or WP_079570290.1 or (WP_079569839.1 and WP_079569842.1).
- 3'-Phosphoadenylyl sulfate + Reduced thioredoxin -> 2 H+ + Adenosine 3',5'-bisphosphate + Sulfite + Oxidized thioredoxin in the cytosol. Phosphoadenylyl-sulfate reductase (thioredoxin) (EC 1.8.4.8), encoded by WP_079572635.1 or WP_079574095.1.
- H2O + Adenosine 3',5'-bisphosphate -> AMP + Phosphate in the cytosol. 3',5'-bisphosphate nucleotidase (EC 3.1.3.7), encoded by WP_079569844.1.
- 5 H+ + 3 NADPH + Sulfite -> 3 H2O + Hydrogen sulfide + 3 NADP+ in the cytosol. Sulfite reductase  NADPH2 (EC 1.8.1.2), no gene assigned.
- O-Acetyl-L-serine + Hydrogen sulfide -> Acetate + L-Cysteine + H+ in the cytosol. Cysteine synthase (EC 2.5.1.65), encoded by WP_079576099.1.
- Acetyl-CoA + L-Serine <-> O-Acetyl-L-serine + CoA in the cytosol. Serine O-acetyltransferase (EC 2.3.1.30), encoded by WP_079576329.1.

Genes: WP_079569850.1, WP_079570290.1, WP_079569839.1, WP_079569842.1, WP_079574965.1, WP_079574983.1, WP_079576089.1, WP_079569844.1, WP_079576099.1, WP_079572635.1, WP_079574095.1, WP_079572413.1, WP_079576329.1

Subsystem: Cysteine Metabolism